Cdkl5
Organism: Rattus norvegicus (translated from human by orthology)
Modification: phosphorylation

Substrates and sites (the sources may list a subunit or partner of the modifying enzyme):
Amph: Ser293 [RLIMS-P, SIGNOR; PMID 23651931]
E1U7Q0: Tyr171 [HPRD, KEA, PhosphoSite, SIGNOR; PMID 18691976, 16935860]
Sox9: Ser199 [REACH, SIGNOR, Sparser; PMID 32317630]